Organism: Aquamicrobium lusatiense. Proteins placed by automatic annotation (unreviewed entries).

Sub-pathway: xanthine from guanine
Step 1 of 1: guanine deaminase (EC 3.5.4.3). Genes: HNR59_001393 (A0A7W9VUI7)
  guanine + H2O + H(+) = xanthine + NH4(+) [RHEA:14665]

Pathway: guanine degradation (purine metabolism) in Aquamicrobium lusatiense.
